A KEGG organism pathway
Organism: Parelusimicrobium proximum (Prokaryotes > Bacteria > Elusimicrobiota > Parelusimicrobium)
The steps and any description are KEGG's general ones. This genome's genes are matched to them by orthology.
Only part of this genome's gene assignments is listed here.

[Reactions]
Enzyme N6-(dihydrolipoyl)lysine <=> Enzyme N6-(lipoyl)lysine. Enzyme N6-(dihydrolipoyl)lysine + NAD+ <=> Enzyme N6-(lipoyl)lysine + NADH + H+ (R07618, EC 1.8.1.4). Catalysed by dihydrolipoyl dehydrogenase: Dip518_001155.
Dihydrolipoylprotein <=> Lipoylprotein. Dihydrolipoylprotein + NAD+ <=> Lipoylprotein + NADH + H+ (R03815, EC 1.8.1.4). Catalysed by dihydrolipoyl dehydrogenase: Dip518_001155.

The pathway described above: Lipoic acid metabolism - Parelusimicrobium proximum
KEGG pathway pprx00785
Class: Metabolism > Metabolism of cofactors and vitamins
